A KEGG organism pathway
Organism: Streptococcus nidrosiense (Prokaryotes > Bacteria > Bacilli > Streptococcus)
Genes are placed on KEGG's reference pathway by orthology. The organism may not use every step.
Only part of this genome's gene assignments is listed here.

Interactions and regulation (reference wiring, genes placed by orthology):
* Key: -> activation, -| inhibition, => induced expression, =| repressed expression, --- binding, -+- dissociation, ..> indirect effect, -/- lost interaction, ... state change.
* beta-Lactam antibiotics -| pbp1a; pbp1b; pbp2b; pbp2X
* beta-Lactam antibiotics -> oppC group (oppC, AAFQ93_03525 [oppA], AAFQ93_03530 [oppA], AAFQ93_08665 [oppA]) (indirect effect)

Genes:
* pbp2b (AAFQ93_00385): penicillin-binding protein 2B [K00687]
* pbp1b (AAFQ93_02855): penicillin-binding protein 1B [K03693]
* pbp1a (AAFQ93_04275): penicillin-binding protein 1A [K05366; EC 2.4.99.28, 3.4.16.4]
* pbp2X (AAFQ93_03725): penicillin-binding protein 2X [K12556]
* AAFQ93_03525: peptide ABC transporter substrate-binding protein [K15580]
* AAFQ93_03530: peptide ABC transporter substrate-binding protein [K15580]
* AAFQ93_08665: peptide ABC transporter substrate-binding protein [K15580]
* oppC (AAFQ93_00470): oligopeptide transport system permease protein [K15582]

This pathway is beta-Lactam resistance - Streptococcus nidrosiense.
KEGG pathway snid01501
Class: Human Diseases > Drug resistance: antimicrobial
